L-histidine degradation into L-glutamate in Bacteroides fluxus YIT 12057

Class: Amino-acid degradation. Proteins placed by automatic annotation (unreviewed entries).

Sub-pathway: N-formimidoyl-L-glutamate from L-histidine
Step 1 of 3: histidine ammonia-lyase (EC 4.3.1.3). Genes: HMPREF9446_01901 (F3PT35)
  L-histidine = trans-urocanate + NH4(+) [RHEA:21232]
Step 2 of 3: urocanate hydratase (EC 4.2.1.49). Genes: HMPREF9446_01896 (F3PT30)
  4-imidazolone-5-propanoate = trans-urocanate + H2O [RHEA:13101]
Step 3 of 3: imidazolonepropionase (EC 3.5.2.7). Genes: hutI (HMPREF9446_01899, F3PT33)
  4-imidazolone-5-propanoate + H2O = N-formimidoyl-L-glutamate [RHEA:23660]

Not placed at a step:
Other members. Genes: HMPREF9446_01897 (F3PT31)
